Ubiquinone biosynthesis in Mangrovimonas YM274

Genome GCF_030908385.1 (Bacteroidota); 4 of 9 orthologous groups present.

- UbiA, 4-hydroxybenzoate polyprenyltransferase (COG0382; EC 2.5.1.39): RBH95_RS07145 (WP_307901995.1, 304 aa), RBH95_RS15470 (WP_307900466.1, 304 aa)
- UbiH, 2-polyprenyl-6-methoxyphenol hydroxylase (COG0654; EC 1.14.13.240): RBH95_RS14590 (WP_307900303.1, 471 aa)
- AarF, Probable protein kinase of UbiI (COG0661): RBH95_RS07080 (WP_307901982.1, 439 aa)
- UbiG, 2-polyprenyl-6-hydroxyphenol methylase (COG2227; EC 2.1.1.222): RBH95_RS00950 (WP_307900869.1, 283 aa), RBH95_RS02835 (WP_307901225.1, 207 aa), RBH95_RS05005 (WP_307901611.1, 232 aa), RBH95_RS05745 (WP_307901739.1, 245 aa), RBH95_RS09810 (WP_307899412.1, 243 aa)
Not found in this genome: UbiC (COG3161), UbiD (COG0043), UbiX (COG0163), COQ7 (COG2941), COQ4 (COG5031)
